Organism: Tuber aestivum. Proteins placed by automatic annotation (unreviewed entries).

Sub-pathway: nicotinate D-ribonucleotide from nicotinate
Step 1 of 1: nicotinate phosphoribosyltransferase (EC 6.3.4.21). Genes: GSTUAT00009033001 (A0A292PJD6)
  5-phospho-alpha-D-ribose 1-diphosphate + nicotinate + ATP + H2O = nicotinate beta-D-ribonucleotide + ADP + phosphate + diphosphate [RHEA:36163]

Sub-pathway: quinolinate from L-kynurenine
Step 1 of 3: kynurenine 3-monooxygenase (EC 1.14.13.9). Genes: BNA4 (GSTUAT00006109001, A0A292PQI3)
  L-kynurenine + NADPH + O2 + H(+) = 3-hydroxy-L-kynurenine + NADP(+) + H2O [RHEA:20545]
Step 2 of 3: kynureninase (EC 3.7.1.3). Genes: BNA5 (GSTUAT00005018001, A0A292PTK9)
  L-kynurenine + H2O = anthranilate + L-alanine + H(+) [RHEA:16813]
  3-hydroxy-L-kynurenine + H2O = 3-hydroxyanthranilate + L-alanine + H(+) [RHEA:25143]
Step 3 of 3: 3-hydroxyanthranilate 3,4-dioxygenase (EC 1.13.11.6). Genes: BNA1 (GSTUAT00004887001, A0A292PX13)
  3-hydroxyanthranilate + O2 = (2Z,4Z)-2-amino-3-carboxymuconate 6-semialdehyde [RHEA:17953]

Sub-pathway: nicotinate D-ribonucleotide from quinolinate
Step 1 of 1: nicotinate-nucleotide diphosphorylase (carboxylating) (EC 2.4.2.19). Genes: GSTUAT00006253001 (A0A292PQ95)
  nicotinate beta-D-ribonucleotide + CO2 + diphosphate = quinolinate + 5-phospho-alpha-D-ribose 1-diphosphate + 2 H(+) [RHEA:12733]

Sub-pathway: deamido-NAD(+) from nicotinate D-ribonucleotide
Step 1 of 1: nicotinate-nucleotide adenylyltransferase (EC 2.7.7.18); nicotinamide-nucleotide adenylyltransferase (EC 2.7.7.1). Genes: GSTUAT00007984001 (A0A292PN67), GSTUAT00001419001 (A0A292Q3Y4)
  nicotinate beta-D-ribonucleotide + ATP + H(+) = deamido-NAD(+) + diphosphate [RHEA:22860]
  beta-nicotinamide D-ribonucleotide + ATP + H(+) = diphosphate + NAD(+) [RHEA:21360]

Sub-pathway: NAD(+) from deamido-NAD(+) (L-Gln route)
Step 1 of 1: NAD(+) synthase (glutamine-hydrolyzing) (EC 6.3.5.1). Genes: GSTUAT00005356001 (A0A292PSJ5)
  deamido-NAD(+) + L-glutamine + ATP + H2O = L-glutamate + AMP + diphosphate + NAD(+) + H(+) [RHEA:24384]

Pathway: NAD(+) biosynthesis (cofactor biosynthesis) in Tuber aestivum.
